Glycerol degradation via glycerol kinase pathway in Drosophila mojavensis

Class: Polyol metabolism. Proteins placed by automatic annotation (unreviewed entries).

Sub-pathway: sn-glycerol 3-phosphate from glycerol
Step 1 of 1: glycerol kinase (EC 2.7.1.30). Genes: Dmoj\GI12707 (Dmoj_GI12707, B4KWQ9)
  glycerol + ATP = sn-glycerol 3-phosphate + ADP + H(+) [RHEA:21644]

Not placed at a step:
Other members. Genes: Dmoj\GI20956 (Dmoj_GI20956, B4KPT9), Dmoj\GI13897 (Dmoj_GI13897, B4KWL1), Dmoj\GI12540 (Dmoj_GI12540, B4KXV6)
